Organism: Setaria viridis
Source: MapMan bin assignment (PLAZA 5.0)

Genes assigned to this bin (1):
- LOC117837279 (nicastrin)

MapMan bin: Protein modification > targeting peptide maturation > endomembrane system > gamma secretase complex > component NCT
Identifier: 18.11.1.5.2
Parent bin: Protein modification > targeting peptide maturation > endomembrane system > gamma secretase complex
